YL32 (AGStecher/OMM12-Resource): stearate biosynthesis III (fungi)
Organism: Enterocloster clostridioformis
42 reactions and 11 genes.

1. Palmitoyl-CoA hydrolase, EC 3.1.2.2
   H2O + Palmitoyl-CoA -> H+ + CoA + Palmitate  (cytosol)

2. Butyryl-[acyl-carrier protein]:malonyl-CoA C-acyltransferase(decarboxylating, oxoacyl- and enoyl-reducing), EC 1.3.1.9
   H+ + NADH + But-2-enoyl-[acyl-carrier protein] -> NAD + Butyryl-ACP  (cytosol)
   Genes: QQQ98171_1 or QQQ99480_1 or QQR01172_1

3. butyryl-[acyl-carrier protein]:malonyl-[acyl-carrier-protein] C-acyltransferase (decarboxylating), EC 2.3.1.179, 2.3.1.41
   H+ + Butyryl-ACP + Malonyl-acyl-carrierprotein- -> CO2 + 3-Oxohexanoyl-[acp] + ACP  (cytosol)
   Genes: QQQ98174_1 or QQQ99480_1 or QQR01172_1 or QQR04041_1

4. (3R)-3-Hydroxyhexanoyl-[acyl-carrier-protein]:NADP+ oxidoreductase, EC 1.1.1.100
   NADP + D-3-Hydroxyhexanoyl-[acp] <-> H+ + NADPH + 3-Oxohexanoyl-[acp]  (cytosol)
   Genes: QQQ98173_1 or QQQ99480_1 or QQR01172_1

5. acetyl-CoA:[acyl-carrier-protein] S-acetyltransferase, EC 2.3.1.38
   Acetyl-CoA + ACP <-> CoA + Acetyl-ACP  (cytosol)
   Genes: (QQR01166_1 or QQR01373_1) and (QQR01167_1 or QQR01168_1)

6. Acyl-[acyl-carrier-protein]:malonyl-[acyl-carrier-protein] C-acyltransferase (decarboxylating), EC 2.3.1.179, 2.3.1.41
   H+ + Malonyl-acyl-carrierprotein- + Acetyl-ACP -> CO2 + Acetoacetyl-ACP + ACP  (cytosol)
   Genes: QQQ98174_1 or QQQ99480_1 or QQR01172_1 or QQR04041_1

7. (3R)-3-Hydroxybutanoyl-[acyl-carrier protein]:NADP+ oxidoreductase, EC 1.1.1.100
   NADP + (R)-3-Hydroxybutanoyl-[acyl-carrier protein] <-> H+ + NADPH + Acetoacetyl-ACP  (cytosol)
   Genes: QQQ98173_1 or QQQ99480_1 or QQR01172_1

8. Malonyl-CoA:[acyl-carrier-protein] S-malonyltransferase, EC 2.3.1.39
   Malonyl-CoA + ACP -> CoA + Malonyl-acyl-carrierprotein-  (cytosol)
   Genes: QQQ99480_1 or QQR01172_1

9. Octanoyl-[acyl-carrier protein]:malonyl-[acyl-carrier-protein] C-acyltransferase (decarboxylating), EC 2.3.1.179, 2.3.1.41
   H+ + Octanoyl-ACP + Malonyl-acyl-carrierprotein- -> CO2 + 3-oxodecanoyl-acp + ACP  (cytosol)
   Genes: QQQ98174_1 or QQQ99480_1 or QQR01172_1 or QQR04041_1

10. (3R)-3-Hydroxydecanoyl-[acyl-carrier-protein]:NADP+ oxidoreductase, EC 1.1.1.100
   H+ + NADPH + 3-oxodecanoyl-acp -> NADP + (R)-3-Hydroxydecanoyl-[acyl-carrier protein]  (cytosol)
   Genes: QQQ98173_1 or QQQ99480_1 or QQR01172_1

11. (3R)-3-Hydroxybutanoyl-[acyl-carrier-protein] hydro-lyase, EC 2.3.1.86
   (R)-3-Hydroxydecanoyl-[acyl-carrier protein] <-> H2O + (2E)-Decenoyl-[acp]  (cytosol)
   Genes: QQQ98176_1 or QQQ99480_1 or QQR01172_1

12. Decanoyl-[acyl-carrier protein]:malonyl-CoA C-acyltransferase(decarboxylating, oxoacyl- and enoyl-reducing), EC 1.3.1.9
   H+ + NADH + (2E)-Decenoyl-[acp] -> NAD + Decanoyl-ACP  (cytosol)
   Genes: QQQ98171_1 or QQQ99480_1 or QQR01172_1

13. Decanoyl-[acyl-carrier protein]:malonyl-[acyl-carrier-protein] C-acyltransferase (decarboxylating), EC 2.3.1.179, 2.3.1.41
   H+ + Decanoyl-ACP + Malonyl-acyl-carrierprotein- -> CO2 + 3-oxododecanoyl-acp + ACP  (cytosol)
   Genes: QQQ98174_1 or QQQ99480_1 or QQR01172_1 or QQR04041_1

14. (3R)-3-Hydroxydodecanoyl-[acyl-carrier-protein]:NADP+ oxidoreductase, EC 1.1.1.100
   NADP + D-3-Hydroxydodecanoyl-[acp] <-> H+ + NADPH + 3-oxododecanoyl-acp  (cytosol)
   Genes: QQQ98173_1 or QQQ99480_1 or QQR01172_1

15. Tetradecanoyl-[acyl-carrier protein]:malonyl-[acyl-carrier-protein] C-acyltransferase (decarboxylating), EC 2.3.1.179, 2.3.1.41
   H+ + Myristoyl-ACP + Malonyl-acyl-carrierprotein- -> CO2 + 3-oxohexadecanoyl-acp + ACP  (cytosol)
   Genes: QQQ98174_1 or QQQ99480_1 or QQR01172_1 or QQR04041_1

16. (3R)-3-Hydroxypalmitoyl-[acyl-carrier-protein]:NADP+ oxidoreductase, EC 1.1.1.100
   NADP + R-3-hydroxypalmitoyl-acyl-carrierprotein- <-> H+ + NADPH + 3-oxohexadecanoyl-acp  (cytosol)
   Genes: QQQ98173_1 or QQQ99480_1 or QQR01172_1

17. dodecanoyl-[acyl-carrier-protein]:malonyl-[acyl-carrier-protein] C-acyltransferase (decarboxylating), EC 2.3.1.179, 2.3.1.41
   H+ + Dodecanoyl-ACP + Malonyl-acyl-carrierprotein- -> CO2 + 3-oxotetradecanoyl-acp + ACP  (cytosol)
   Genes: QQQ98174_1 or QQQ99480_1 or QQR01172_1 or QQR04041_1

18. (3R)-3-Hydroxytetradecanoyl-[acyl-carrier-protein]:NADP+ oxidoreductase, EC 1.1.1.100
   NADP + HMA <-> H+ + NADPH + 3-oxotetradecanoyl-acp  (cytosol)
   Genes: QQQ98173_1 or QQQ99480_1 or QQR01172_1

19. hexanoyl-[acyl-carrier protein]:malonyl-[acyl-carrier-protein] C-acyltransferase (decarboxylating), EC 2.3.1.179, 2.3.1.41
   H+ + Hexanoyl-ACP + Malonyl-acyl-carrierprotein- -> CO2 + 3-oxooctanoyl-acp + ACP  (cytosol)
   Genes: QQQ98174_1 or QQQ99480_1 or QQR01172_1 or QQR04041_1

20. (3R)-3-Hydroxyoctanoyl-[acyl-carrier-protein]:NADP+ oxidoreductase, EC 1.1.1.100
   NADP + (R)-3-Hydroxyoctanoyl-[acyl-carrier protein] <-> H+ + NADPH + 3-oxooctanoyl-acp  (cytosol)
   Genes: QQQ98173_1 or QQQ99480_1 or QQR01172_1

21. Dodecanoyl-[acyl-carrier protein]:malonyl-CoA C-acyltransferase(decarboxylating, oxoacyl- and enoyl-reducing), EC 1.3.1.9
   H+ + NADH + (2E)-Dodecenoyl-[acp] -> NAD + Dodecanoyl-ACP  (cytosol)
   Genes: QQQ98171_1 or QQQ99480_1 or QQR01172_1

22. (3R)-3-Hydroxybutanoyl-[acyl-carrier-protein] hydro-lyase, EC 2.3.1.86
   D-3-Hydroxyhexanoyl-[acp] <-> H2O + (2E)-Hexenoyl-[acp]  (cytosol)
   Genes: QQQ98176_1 or QQQ99480_1 or QQR01172_1

23. Hexanoyl-[acyl-carrier protein]:malonyl-CoA C-acyltransferase(decarboxylating, oxoacyl- and enoyl-reducing), EC 1.3.1.9
   H+ + NADH + (2E)-Hexenoyl-[acp] -> NAD + Hexanoyl-ACP  (cytosol)
   Genes: QQQ98171_1 or QQQ99480_1 or QQR01172_1

24. (3R)-3-Hydroxypalmitoyl-[acyl-carrier-protein] hydro-lyase, EC 2.3.1.86
   R-3-hydroxypalmitoyl-acyl-carrierprotein- <-> H2O + (2E)-Hexadecenoyl-[acp]  (cytosol)
   Genes: QQQ98176_1 or QQQ99480_1 or QQR01172_1

25. Hexadecanoyl-[acyl-carrier protein]:malonyl-CoA C-acyltransferase(decarboxylating, oxoacyl- and enoyl-reducing), EC 1.3.1.9
   H+ + NADH + (2E)-Hexadecenoyl-[acp] -> NAD + hexadecanoyl-acp  (cytosol)
   Genes: QQQ98171_1 or QQQ99480_1 or QQR01172_1

26. (3R)-3-Hydroxybutanoyl-[acyl-carrier-protein] hydro-lyase, EC 2.3.1.86
   (R)-3-Hydroxyoctanoyl-[acyl-carrier protein] -> H2O + (2E)-Octenoyl-[acp]  (cytosol)
   Genes: QQQ98176_1 or QQQ99480_1 or QQR01172_1

27. Octanoyl-[acyl-carrier protein]:malonyl-CoA C-acyltransferase(decarboxylating, oxoacyl- and enoyl-reducing), EC 1.3.1.9
   H+ + NADH + (2E)-Octenoyl-[acp] -> NAD + Octanoyl-ACP  (cytosol)
   Genes: QQQ98171_1 or QQQ99480_1 or QQR01172_1

28. (3R)-3-Hydroxypalmitoyl-[acyl-carrier-protein] hydro-lyase, EC 2.3.1.86
   HMA <-> H2O + (2E)-Tetradecenoyl-[acp]  (cytosol)
   Genes: QQQ98176_1 or QQQ99480_1 or QQR01172_1

29. Tetradecanoyl-[acyl-carrier protein]:malonyl-CoA C-acyltransferase(decarboxylating, oxoacyl- and enoyl-reducing), EC 1.3.1.9
   H+ + NADH + (2E)-Tetradecenoyl-[acp] -> NAD + Myristoyl-ACP  (cytosol)
   Genes: QQQ98171_1 or QQQ99480_1 or QQR01172_1

30. decanoyl-CoA hydrolase, EC 3.1.2.2
   H2O + Decanoyl-CoA -> H+ + CoA + Decanoate  (cytosol)

31. lauroyl-CoA hydrolase, EC 3.1.2.2
   H2O + Lauroyl-CoA -> H+ + CoA + ddca  (cytosol)

32. myristoyl-CoA hydrolase, EC 3.1.2.2
   H2O + Myristoyl-CoA -> H+ + CoA + Myristic acid  (cytosol)

33. Stearoyl-CoA hydrolase, EC 3.1.2.2
   H2O + strcoa -> H+ + CoA + ocdca  (cytosol)

34. Icosanoyl-CoA hydrolase, EC 3.1.2.2
   H2O + Icosanoyl-CoA -> 2 H+ + CoA + Arachidic acid  (cytosol)

35. Oleoyl-CoA hydrolase, EC 3.1.2.2
   H2O + Oleoyl-CoA -> H+ + CoA + Oleate  (cytosol)

36. Linoleoyl-CoA hydrolase, EC 3.1.2.2
   H2O + Linoleoyl-CoA -> 2 H+ + CoA + Linoleate  (cytosol)

37. rxn11713, EC 3.1.2.2
   H2O + alpha-Linolenoyl-CoA -> 2 H+ + CoA + Linolenate  (cytosol)

38. rxn11714, EC 3.1.2.2
   H2O + (5Z,8Z,11Z,14Z,17Z)-Icosapentaenoyl-CoA -> 2 H+ + CoA + Eicosapentaenoic acid  (cytosol)

39. rxn11715, EC 3.1.2.2
   H2O + (4Z,7Z,10Z,13Z,16Z,19Z)-Docosahexaenoyl-CoA -> 2 H+ + CoA + Docosahexaenoic acid  (cytosol)

40. rxn11716, EC 3.1.2.2
   H2O + gamma-Linolenoyl-CoA -> 2 H+ + CoA + Gamolenic acid  (cytosol)

41. rxn11717, EC 3.1.2.2
   H2O + 8,11,14-Icosatrienoyl-CoA -> 2 H+ + CoA + 8,11,14-Icosatrienoate  (cytosol)

42. rxn11718, EC 3.1.2.2
   H2O + Arachidonyl-CoA -> 2 H+ + CoA + Arachidonate  (cytosol)

Genes: QQQ98171_1, QQQ99480_1, QQR01172_1, QQQ98176_1, QQQ98173_1, QQQ98174_1, QQR04041_1, QQR01166_1, QQR01373_1, QQR01167_1, QQR01168_1